Tp2g21570 targets
Thellungiella parvula, PlantRegMap

Method: promoter motif matches that lie in conserved elements or pass the FunTFBS conservation filter

Targets with a functional binding site (FunTFBS) (32):
Tp1g03930, Tp1g20070, Tp1g25410, Tp1g26540, Tp1g34210, Tp1g41060, Tp2g12640, Tp2g14370, Tp2g18410, Tp2g23390, Tp3g02000, Tp3g04200, Tp3g06450, Tp3g07200, Tp3g13440, Tp3g15970, Tp3g19710, Tp3g21410, Tp3g21420, Tp4g03110, Tp4g21820, Tp4g21920, Tp5g01990, Tp5g02700, Tp5g13200,
Tp5g23150, Tp6g08650, Tp6g20640, Tp6g35770, Tp6g36960, Tp7g21470, Tp7g30620

Targets with a motif in a conserved element (143):
Tp7g16980, Tp7g28230, Tp3g23860, Tp3g04570, Tp2g09880, Tp5g08000, Tp2g12480, Tp6g27950, Tp1g06340, Tp7g23920, Tp6g34200, Tp1g12010, Tp5g10310, Tp6g14670, Tp3g00330, Tp4g14130, Tp1g21020, Tp6g40770, Tp3g31130, Tp1g00590, Tp6g12300, Tp4g01770, Tp2g26810, Tp5g35110, Tp1g10130,
Tp4g28400, Tp3g16480, Tp5g02890, Tp4g27850, Tp3g05090, Tp5g05190, Tp1g18220, Tp7g22900, Tp1g08040, Tp2g28760, Tp3g32550, Tp7g35240, Tp7g19520, Tp1g38730, Tp1g03690, Tp1g00670, Tp3g23870, Tp5g32810, Tp6g17050, Tp6g15700, Tp7g31970, Tp1g04330, Tp4g13340, Tp3g21060, Tp3g10270,
Tp6g29970, Tp5g08700, Tp3g11200, Tp7g08760, Tp2g25240, Tp6g16600, Tp7g29810, Tp3g15390, Tp3g24040, Tp5g29900, Tp2g03140, Tp2g30030, Tp4g18050, Tp1g11470, Tp2g27180, Tp2g29010, Tp1g35620, Tp2g09920, Tp4g00150, Tp1g19560, Tp6g35260, Tp1g08030, Tp7g27350, Tp1g00460, Tp7g27360,
Tp4g29180, Tp1g11450, Tp6g24210, Tp2g27870, Tp6g39470, Tp7g25220, Tp5g00460, Tp4g15670, Tp5g07630, Tp1g27620, Tp5g00220, Tp7g30030, Tp3g13680, Tp2g04800, Tp6g17530, Tp6g15210, Tp6g07700, Tp1g29800, Tp1g00480, Tp2g22930, Tp2g10560, Tp2g24290, Tp7g37000, Tp5g13670, Tp1g31990,
Tp2g22470, Tp7g18300, Tp7g35550, Tp3g27810, Tp5g22830, Tp6g15620, Tp3g05840, Tp6g17470, Tp1g38750, Tp4g22940, Tp3g00240, Tp1g15370, Tp5g05050, Tp2g14380, Tp1g26580, Tp3g18880, Tp6g15710, Tp4g14140, Tp1g24060, Tp5g28930, Tp6g17480, Tp5g04850, Tp2g28590, Tp7g26220, Tp6g17520,
Tp3g01380, Tp6g15280, Tp1g37370, Tp5g08890, Tp2g16030, Tp2g23200, Tp1g17630, Tp3g24030, Tp4g07910, Tp2g20150, Tp3g31170, Tp5g12700, Tp7g12080, Tp3g29120, Tp6g40150, Tp2g16590, Tp6g20350, Tp2g29750
